# Secondary bile acid biosynthesis - Pseudoalteromonas translucida KMM 520
KEGG pathway ptn00121
Organism: Pseudoalteromonas translucida KMM 520 (Prokaryotes > Bacteria > other Gammaproteobacteria > Pseudoalteromonas)
The steps and any description are KEGG's general ones. This genome's genes are matched to them by orthology.
Class: Metabolism > Lipid metabolism

The secondary bile acids are derived from the primary bile acids by the enzymatic action of intestinal bacteria through the process of deconjugation and dehydroxylation. The secondary bile acids in humans include deoxycholic acid and lithocholic acid, formed from the 7alpha-dehydroxylation of cholic acid and chenodeoxycholic acid, respectively.

## Genes
  hdhA (PTRA_a2582): 7-alpha-hydroxysteroid dehydrogenase [K00076; EC 1.1.1.159]
  hdhA (PTRA_b0693): 7-alpha-hydroxysteroid dehydrogenase [K00076; EC 1.1.1.159]

## Compounds on the reference map, across all species
Cholic acid; Glycocholate; Chenodeoxycholate; Lithocholic acid; Deoxycholic acid; Taurocholate; Chenodeoxycholoyl-CoA; Taurochenodeoxycholate; Glycochenodeoxycholate; Ursodiol; Murideoxycholate; Hyodeoxycholate; Ursocholate; 12-Epideoxycholic acid; alpha-Muricholate; Hyocholate; Vulpecholate; alpha-Phocaecholic acid; beta-Phocaecholate; Bitocholate; Isolithocholate; Isochenodeoxycholate; Isoursodeoxycholate; Allochenodeoxycholate; Avicholate; Haemulcholate; Allodeoxycholate; Ursodeoxycholoyl-CoA; beta-Muricholate; omega-Muricholate; Allocholic acid; 3beta,12alpha-Dihydroxy-5beta-cholanoate; Alloavicholate; Avideoxycholate; Cygnocholate; Lithocholoyl-CoA
